Organism: Micromonospora narathiwatensis. Proteins placed by automatic annotation (unreviewed entries).

Other members. Genes: GA0070621_0014 (A0A1A8YZC0)

Pathway: methylamine degradation (one-carbon metabolism) in Micromonospora narathiwatensis.
